86332.3 (emmamglass/ProbioticsAndWomensHealth): D-Alanine metabolism
Organism: Mogibacterium pumilum
3 reactions and 5 genes.
The model file names no subsystems; reactions are grouped by the subsystem or pathway that their identifiers have in BiGG, VMH, KEGG or MetaCyc, so a group may be only a fragment of its pathway.
Gene identifiers with a prefix, such as mdv:C5Q96_06580, appear to be sequence matches in KEGG and can belong to other species.

1. ALAR (rxn38030_c), EC 5.1.1.1
   L-Alanine <-> D-Alanine  (cytosol)
   Genes: mdv:C5Q96_06580

2. D-Alanine:poly(ribitol phosphate) ligase (AMP-forming) (rxn06227_c), EC 6.1.1.13
   D-Alanine + (Ribitol phosphate)n + ATP <-> O-D-Alanyl-poly(ribitol phosphate) + PPi + AMP + H+  (cytosol)
   Genes: papi:SG18_06625 or mdv:C5Q96_03850 or mdv:C5Q96_03860

3. ALAALAr (rxn38070_c), EC 6.3.2.4
   ATP + 2 D-Alanine -> ADP + Phosphate + H+ + Ala-Ala  (cytosol)
   Genes: mdv:C5Q96_07375